Organism: Phyllostachys edulis
Source: MapMan bin assignment (PLAZA 5.0)

Genes assigned to this bin (3):
- PH02Gene04050
- PH02Gene48624
- PH02Gene49633

MapMan bin: Nutrient uptake > nitrogen assimilation > nitrate uptake system > regulatory factor (NRT3)
Identifier: 25.1.2.6
Parent bin: Nutrient uptake > nitrogen assimilation > nitrate uptake system
